Glycerophospholipid metabolism in Marinobacterium rhizophilum DSM 18822
Subsystem of EMBL GEMs Marinobacterium rhizophilum DSM 18822, a genome-scale metabolic model of Marinobacterium rhizophilum DSM 18822. It holds 151 reactions and 24 genes.
The model file names no subsystems; reactions are grouped by the subsystem or pathway that their identifiers have in BiGG, VMH, KEGG or MetaCyc, so a group may be only a fragment of its pathway.

1. Acyl-(acyl carrier protein):phosphate acyltransferase (C12:0) (ACPPAT120)
   Dodecanoyl-ACP (n-C12:0ACP) + H+ + Phosphate → Acyl carrier protein + Dodecanoly-phosphate (n-C12:0)  (cytosol)
   Genes: WP_020681520.1 and WP_020681523.1

2. Acyl-phosphate:glycerol-3-phosphate acyltransferase (C12:0) (APG3PAT120)
   Dodecanoly-phosphate (n-C12:0) + Glycerol 3-phosphate → 1-dodecanoyl-sn-glycerol 3-phosphate + H+ + Phosphate  (cytosol)
   Genes: WP_020681703.1

3. 1-tetradecanoyl-sn-glycerol 3-phosphate O-acyltransferase (n-C12:0) (AGPAT120), EC 2.3.1.51
   1-dodecanoyl-sn-glycerol 3-phosphate + Dodecanoyl-ACP (n-C12:0ACP) → Acyl carrier protein + 1,2-didodecanoyl-sn-glycerol 3-phosphate  (cytosol)
   Genes: WP_020682623.1

4. CDP-diacylglycerol synthetase (n-C12:0) (DASYN120), EC 2.7.7.41
   CTP + H+ + 1,2-didodecanoyl-sn-glycerol 3-phosphate → CDP-1,2-didodecanoylglycerol + Diphosphate  (cytosol)
   Genes: WP_026291751.1

5. Phosphatidylglycerol synthase (n-C12:0) (PGSA120), EC 2.7.8.5
   CDP-1,2-didodecanoylglycerol + Glycerol 3-phosphate → CMP + H+ + Phosphatidylglycerophosphate (didodecanoyl, n-C12:0)  (cytosol)
   Genes: WP_020681367.1

6. Phosphatidylglycerol phosphate phosphatase (n-C14:0) (PGPP120), EC 3.1.3.27
   H2O + Phosphatidylglycerophosphate (didodecanoyl, n-C12:0) → Phosphatidylglycerol (didodecanoyl, n-C12:0) + Phosphate  (cytosol)
   Genes: WP_020680572.1 or WP_020681955.1

7. Phosphatidylserine syntase (n-C12:0) (PSSA120), EC 2.7.8.8
   CDP-1,2-didodecanoylglycerol + L-Serine → CMP + H+ + Phosphatidylserine (didodecanoyl, n-C12:0)  (cytosol)
   Genes: WP_026291842.1

8. Phosphatidylserine decarboxylase (n-C12:0) (PSD120), EC 4.1.1.65
   H+ + Phosphatidylserine (didodecanoyl, n-C12:0) → CO2 + Phosphatidylethanolamine (didodecanoyl, n-C12:0)  (cytosol)
   Genes: WP_020683745.1

9. Phosphatidate phosphatase (n-C12:0) (PAPA120)
   H2O + 1,2-didodecanoyl-sn-glycerol 3-phosphate → 1,2-Diacyl-sn-glycerol (didodecanoyl, n-C12:0) + Phosphate  (cytosol)
   Genes: WP_020680572.1

10. Diacylglycerol kinase (n-C12:0) (DAGK120)
   1,2-Diacyl-sn-glycerol (didodecanoyl, n-C12:0) + ATP → ADP + H+ + 1,2-didodecanoyl-sn-glycerol 3-phosphate  (cytosol)
   Genes: WP_020679909.1

11. Acylphosphatase (C12:0) (APH120)
   Dodecanoly-phosphate (n-C12:0) + H2O → Dodecanoate (n-C12:0) + 2 H+ + Phosphate  (cytosol)
   Genes: WP_020680323.1

12. 2-acyl-glycerophospho-ethanolamine acyltransferase (n-C12:0) (2AGPEAT120)
   2-Acyl-sn-glycero-3-phosphoethanolamine (n-C12:0) + ATP + Dodecanoate (n-C12:0) → AMP + Phosphatidylethanolamine (didodecanoyl, n-C12:0) + Diphosphate  (cytosol)
   Genes: WP_020683632.1 or WP_040879678.1

13. 2-acyl-glycerophospho-glycerol acyltransferase (n-C12:0) (2AGPGAT120)
   2-Acyl-sn-glycero-3-phosphoglycerol (n-C12:0) + ATP + Dodecanoate (n-C12:0) → AMP + Phosphatidylglycerol (didodecanoyl, n-C12:0) + Diphosphate  (cytosol)
   Genes: WP_020683632.1 or WP_040879678.1

14. Acyl-(acyl carrier protein):phosphate acyltransferase (C14:0) (ACPPAT140)
   H+ + Myristoyl-ACP (n-C14:0ACP) + Phosphate → Acyl carrier protein + Tetradecanoyl-phosphate (n-C14:0)  (cytosol)
   Genes: WP_020681520.1 and WP_020681523.1

15. Acyl-phosphate:glycerol-3-phosphate acyltransferase (C14:0) (APG3PAT140)
   Glycerol 3-phosphate + Tetradecanoyl-phosphate (n-C14:0) → 1-tetradecanoyl-sn-glycerol 3-phosphate + H+ + Phosphate  (cytosol)
   Genes: WP_020681703.1

16. 1-tetradecanoyl-sn-glycerol 3-phosphate O-acyltransferase (n-C14:0) (AGPAT140), EC 2.3.1.51
   1-tetradecanoyl-sn-glycerol 3-phosphate + Myristoyl-ACP (n-C14:0ACP) → Acyl carrier protein + 1,2-ditetradecanoyl-sn-glycerol 3-phosphate  (cytosol)
   Genes: WP_020682623.1

17. CDP-diacylglycerol synthetase (n-C14:0) (DASYN140), EC 2.7.7.41
   CTP + H+ + 1,2-ditetradecanoyl-sn-glycerol 3-phosphate → CDP-1,2-ditetradecanoylglycerol + Diphosphate  (cytosol)

18. Phosphatidylglycerol synthase (n-C14:0) (PGSA140)
   CDP-1,2-ditetradecanoylglycerol + Glycerol 3-phosphate → CMP + H+ + Phosphatidylglycerophosphate (ditetradecanoyl, n-C14:0)  (cytosol)
   Genes: WP_020681367.1

19. Phosphatidylglycerol phosphate phosphatase (n-C14:0) (PGPP140)
   H2O + Phosphatidylglycerophosphate (ditetradecanoyl, n-C14:0) → Phosphatidylglycerol (ditetradecanoyl, n-C14:0) + Phosphate  (cytosol)
   Genes: WP_020680572.1 or WP_020681955.1

20. Phosphatidate phosphatase (n-C14:0) (PAPA140)
   H2O + 1,2-ditetradecanoyl-sn-glycerol 3-phosphate → 1,2-Diacyl-sn-glycerol (ditetradecanoyl, n-C14:0) + Phosphate  (cytosol)
   Genes: WP_020680572.1

21. Diacylglycerol kinase (n-C14:0) (DAGK140)
   1,2-Diacyl-sn-glycerol (ditetradecanoyl, n-C14:0) + ATP → ADP + H+ + 1,2-ditetradecanoyl-sn-glycerol 3-phosphate  (cytosol)
   Genes: WP_020679909.1

22. Acylphosphatase (C14:0) (APH140)
   H2O + Tetradecanoyl-phosphate (n-C14:0) → 2 H+ + Phosphate + Tetradecanoate (n-C14:0)  (cytosol)
   Genes: WP_020680323.1

23. 2-acyl-glycerophospho-ethanolamine acyltransferase (n-C14:0) (2AGPEAT140)
   2-Acyl-sn-glycero-3-phosphoethanolamine (n-C14:0) + ATP + Tetradecanoate (n-C14:0) → AMP + Phosphatidylethanolamine (ditetradecanoyl, n-C14:0) + Diphosphate  (cytosol)
   Genes: WP_020683632.1 or WP_040879678.1

24. 2-acyl-glycerophospho-glycerol acyltransferase (n-C14:0) (2AGPGAT140)
   2-Acyl-sn-glycero-3-phosphoglycerol (n-C14:0) + ATP + Tetradecanoate (n-C14:0) → AMP + Phosphatidylglycerol (ditetradecanoyl, n-C14:0) + Diphosphate  (cytosol)
   Genes: WP_020683632.1 or WP_040879678.1

25. Acyl-(acyl carrier protein):phosphate acyltransferase (C14:1) (ACPPAT141)
   H+ + Phosphate + Cis-tetradec-7-enoyl-[acyl-carrier protein] (n-C14:1) → Acyl carrier protein + Tetradecanoyl-phosphate (n-C14:1)  (cytosol)
   Genes: WP_020681520.1 and WP_020681523.1

26. Acyl-phosphate:glycerol-3-phosphate acyltransferase (C14:1) (APG3PAT141)
   Glycerol 3-phosphate + Tetradecanoyl-phosphate (n-C14:1) → 1-tetradec-7-enoyl-sn-glycerol 3-phosphate + H+ + Phosphate  (cytosol)
   Genes: WP_020681703.1

27. 1-tetradec-7-enoyl-sn-glycerol 3-phosphate O-acyltransferase (n-C14:1) (AGPAT141), EC 2.3.1.51
   1-tetradec-7-enoyl-sn-glycerol 3-phosphate + Cis-tetradec-7-enoyl-[acyl-carrier protein] (n-C14:1) → Acyl carrier protein + 1,2-ditetradec-7-enoyl-sn-glycerol 3-phosphate  (cytosol)
   Genes: WP_020682623.1

28. CDP-diacylglycerol synthetase (n-C14:1) (DASYN141), EC 2.7.7.41
   CTP + H+ + 1,2-ditetradec-7-enoyl-sn-glycerol 3-phosphate → CDP-1,2-ditetradec-7-enoylglycerol + Diphosphate  (cytosol)

29. Phosphatidylglycerol synthase (n-C14:1) (PGSA141)
   CDP-1,2-ditetradec-7-enoylglycerol + Glycerol 3-phosphate → CMP + H+ + Phosphatidylglycerophosphate (ditetradec-7-enoyl, n-C14:1)  (cytosol)
   Genes: WP_020681367.1

30. Phosphatidylglycerol phosphate phosphatase (n-C14:1) (PGPP141)
   H2O + Phosphatidylglycerophosphate (ditetradec-7-enoyl, n-C14:1) → Phosphatidylglycerol (ditetradec-7-enoyl, n-C14:1) + Phosphate  (cytosol)
   Genes: WP_020680572.1 or WP_020681955.1

31. Phosphatidate phosphatase (n-C14:1) (PAPA141)
   H2O + 1,2-ditetradec-7-enoyl-sn-glycerol 3-phosphate → 1,2-Diacyl-sn-glycerol (ditetradec-7-enoyl, n-C14:1) + Phosphate  (cytosol)
   Genes: WP_020680572.1

32. Diacylglycerol kinase (n-C14:1) (DAGK141)
   1,2-Diacyl-sn-glycerol (ditetradec-7-enoyl, n-C14:1) + ATP → ADP + H+ + 1,2-ditetradec-7-enoyl-sn-glycerol 3-phosphate  (cytosol)
   Genes: WP_020679909.1

33. Acylphosphatase (C14:1) (APH141)
   H2O + Tetradecanoyl-phosphate (n-C14:1) → 2 H+ + Phosphate + Tetradecenoate (n-C14:1)  (cytosol)
   Genes: WP_020680323.1

34. 2-acyl-glycerophospho-ethanolamine acyltransferase (n-C14:1) (2AGPEAT141)
   2-Acyl-sn-glycero-3-phosphoethanolamine (n-C14:1) + ATP + Tetradecenoate (n-C14:1) → AMP + Phosphatidylethanolamine (ditetradec-7-enoyl, n-C14:1) + Diphosphate  (cytosol)
   Genes: WP_020683632.1 or WP_040879678.1

35. 2-acyl-glycerophospho-glycerol acyltransferase (n-C14:1) (2AGPGAT141)
   2-Acyl-sn-glycero-3-phosphoglycerol (n-C14:1) + ATP + Tetradecenoate (n-C14:1) → AMP + Phosphatidylglycerol (ditetradec-7-enoyl, n-C14:1) + Diphosphate  (cytosol)
   Genes: WP_020683632.1 or WP_040879678.1

36. Acyl-(acyl carrier protein):phosphate acyltransferase (C16:0) (ACPPAT160)
   H+ + Palmitoyl-ACP (n-C16:0ACP) + Phosphate → Acyl carrier protein + Hexadecanoyl-phosphate (n-C16:0)  (cytosol)
   Genes: WP_020681520.1 and WP_020681523.1

37. Acyl-phosphate:glycerol-3-phosphate acyltransferase (C16:0) (APG3PAT160)
   Glycerol 3-phosphate + Hexadecanoyl-phosphate (n-C16:0) → 1-hexadecanoyl-sn-glycerol 3-phosphate + H+ + Phosphate  (cytosol)
   Genes: WP_020681703.1

38. 1-hexadecanoyl-sn-glycerol 3-phosphate O-acyltransferase (n-C16:0) (AGPAT160), EC 2.3.1.51
   1-hexadecanoyl-sn-glycerol 3-phosphate + Palmitoyl-ACP (n-C16:0ACP) → Acyl carrier protein + 1,2-dihexadecanoyl-sn-glycerol 3-phosphate  (cytosol)
   Genes: WP_020682623.1

39. CDP-diacylglycerol synthetase (n-C16:0) (DASYN160), EC 2.7.7.41
   CTP + H+ + 1,2-dihexadecanoyl-sn-glycerol 3-phosphate → CDP-1,2-dihexadecanoylglycerol + Diphosphate  (cytosol)
   Genes: WP_026291751.1

40. Phosphatidylglycerol synthase (n-C16:0) (PGSA160), EC 2.7.8.5
   CDP-1,2-dihexadecanoylglycerol + Glycerol 3-phosphate → CMP + H+ + Phosphatidylglycerophosphate (dihexadecanoyl, n-C16:0)  (cytosol)
   Genes: WP_020681367.1

41. Phosphatidylglycerol phosphate phosphatase (n-C16:0) (PGPP160), EC 3.1.3.27
   H2O + Phosphatidylglycerophosphate (dihexadecanoyl, n-C16:0) → Phosphatidylglycerol (dihexadecanoyl, n-C16:0) + Phosphate  (cytosol)
   Genes: WP_020680572.1 or WP_020681955.1

42. Phosphatidylserine syntase (n-C16:0) (PSSA160), EC 2.7.8.8
   CDP-1,2-dihexadecanoylglycerol + L-Serine → CMP + H+ + Phosphatidylserine (dihexadecanoyl, n-C16:0)  (cytosol)
   Genes: WP_026291842.1

43. Phosphatidylserine decarboxylase (n-C16:0) (PSD160), EC 4.1.1.65
   H+ + Phosphatidylserine (dihexadecanoyl, n-C16:0) → CO2 + Phosphatidylethanolamine (dihexadecanoyl, n-C16:0)  (cytosol)
   Genes: WP_020683745.1

44. Phosphatidate phosphatase (n-C16:0) (PAPA160), EC 3.1.3.4
   H2O + 1,2-dihexadecanoyl-sn-glycerol 3-phosphate → 1,2-Diacyl-sn-glycerol (dihexadecanoyl, n-C16:0) + Phosphate  (cytosol)
   Genes: WP_020680572.1 or WP_083928441.1

45. Diacylglycerol kinase (n-C16:0) (DAGK160), EC 2.7.1.107
   1,2-Diacyl-sn-glycerol (dihexadecanoyl, n-C16:0) + ATP → ADP + H+ + 1,2-dihexadecanoyl-sn-glycerol 3-phosphate  (cytosol)
   Genes: WP_020679909.1

46. Acylphosphatase (C16:0) (APH160)
   H2O + Hexadecanoyl-phosphate (n-C16:0) → 2 H+ + Hexadecanoate (n-C16:0) + Phosphate  (cytosol)
   Genes: WP_020680323.1

47. 2-acyl-glycerophospho-ethanolamine acyltransferase (n-C16:0) (2AGPEAT160), EC 2.3.1.40
   2-Acyl-sn-glycero-3-phosphoethanolamine (n-C16:0) + ATP + Hexadecanoate (n-C16:0) → AMP + Phosphatidylethanolamine (dihexadecanoyl, n-C16:0) + Diphosphate  (cytosol)
   Genes: WP_020683632.1 or WP_040879678.1

48. 2-acyl-glycerophospho-glycerol acyltransferase (n-C16:0) (2AGPGAT160)
   2-Acyl-sn-glycero-3-phosphoglycerol (n-C16:0) + ATP + Hexadecanoate (n-C16:0) → AMP + Phosphatidylglycerol (dihexadecanoyl, n-C16:0) + Diphosphate  (cytosol)
   Genes: WP_020683632.1 or WP_040879678.1

49. Acyl-(acyl carrier protein):phosphate acyltransferase (C16:1) (ACPPAT161)
   H+ + Cis-hexadec-9-enoyl-[acyl-carrier protein] (n-C16:1) + Phosphate → Acyl carrier protein + Hexadecanoyl-phosphate (n-C16:1)  (cytosol)
   Genes: WP_020681520.1 and WP_020681523.1

50. Acyl-phosphate:glycerol-3-phosphate acyltransferase (C16:1) (APG3PAT161)
   Glycerol 3-phosphate + Hexadecanoyl-phosphate (n-C16:1) → 1-hexadec-9-enoyl-sn-glycerol 3-phosphate + H+ + Phosphate  (cytosol)
   Genes: WP_020681703.1

51. 1-hexadec-7-enoyl-sn-glycerol 3-phosphate O-acyltransferase (n-C16:1) (AGPAT161), EC 2.3.1.51
   1-hexadec-9-enoyl-sn-glycerol 3-phosphate + Cis-hexadec-9-enoyl-[acyl-carrier protein] (n-C16:1) → Acyl carrier protein + 1,2-dihexadec-9-enoyl-sn-glycerol 3-phosphate  (cytosol)
   Genes: WP_020682623.1

52. CDP-diacylglycerol synthetase (n-C16:1) (DASYN161), EC 2.7.7.41
   CTP + H+ + 1,2-dihexadec-9-enoyl-sn-glycerol 3-phosphate → CDP-1,2-dihexadec-9-enoylglycerol + Diphosphate  (cytosol)
   Genes: WP_026291751.1

53. Phosphatidylglycerol synthase (n-C16:1) (PGSA161), EC 2.7.8.5
   CDP-1,2-dihexadec-9-enoylglycerol + Glycerol 3-phosphate → CMP + H+ + Phosphatidylglycerophosphate (dihexadec-9-enoyl, n-C16:1)  (cytosol)
   Genes: WP_020681367.1

54. Phosphatidylglycerol phosphate phosphatase (n-C16:1) (PGPP161), EC 3.1.3.27
   H2O + Phosphatidylglycerophosphate (dihexadec-9-enoyl, n-C16:1) → Phosphatidylglycerol (dihexadec-9-enoyl, n-C16:1) + Phosphate  (cytosol)
   Genes: WP_020680572.1 or WP_020681955.1

55. Phosphatidylserine syntase (n-C16:1) (PSSA161), EC 2.7.8.8
   CDP-1,2-dihexadec-9-enoylglycerol + L-Serine → CMP + H+ + Phosphatidylserine (dihexadec-9-enoyl, n-C16:1)  (cytosol)
   Genes: WP_026291842.1

56. Phosphatidylserine decarboxylase (n-C16:1) (PSD161), EC 4.1.1.65
   H+ + Phosphatidylserine (dihexadec-9-enoyl, n-C16:1) → CO2 + Phosphatidylethanolamine (dihexadec-9enoyl, n-C16:1)  (cytosol)
   Genes: WP_020683745.1

57. Phosphatidate phosphatase (n-C16:1) (PAPA161)
   H2O + 1,2-dihexadec-9-enoyl-sn-glycerol 3-phosphate → 1,2-Diacyl-sn-glycerol (dihexadec-9-enoyl, n-C16:1) + Phosphate  (cytosol)
   Genes: WP_020680572.1

58. Diacylglycerol kinase (n-C16:1) (DAGK161)
   1,2-Diacyl-sn-glycerol (dihexadec-9-enoyl, n-C16:1) + ATP → ADP + H+ + 1,2-dihexadec-9-enoyl-sn-glycerol 3-phosphate  (cytosol)
   Genes: WP_020679909.1

59. Acylphosphatase (C16:1) (APH161)
   H2O + Hexadecanoyl-phosphate (n-C16:1) → 2 H+ + Hexadecenoate (n-C16:1) + Phosphate  (cytosol)
   Genes: WP_020680323.1

60. 2-acyl-glycerophospho-ethanolamine acyltransferase (n-C16:1) (2AGPEAT161)
   2-Acyl-sn-glycero-3-phosphoethanolamine (n-C16:1) + ATP + Hexadecenoate (n-C16:1) → AMP + Phosphatidylethanolamine (dihexadec-9enoyl, n-C16:1) + Diphosphate  (cytosol)
   Genes: WP_020683632.1 or WP_040879678.1

61. 2-acyl-glycerophospho-glycerol acyltransferase (n-C16:1) (2AGPGAT161)
   2-Acyl-sn-glycero-3-phosphoglycerol (n-C16:1) + ATP + Hexadecenoate (n-C16:1) → AMP + Phosphatidylglycerol (dihexadec-9-enoyl, n-C16:1) + Diphosphate  (cytosol)
   Genes: WP_020683632.1 or WP_040879678.1

62. Acyl-(acyl carrier protein):phosphate acyltransferase (C18:0) (ACPPAT180)
   H+ + Octadecanoyl-ACP (n-C18:0ACP) + Phosphate → Acyl carrier protein + Octadecanoyl-phosphate (n-C18:0)  (cytosol)
   Genes: WP_020681520.1 and WP_020681523.1

63. Acyl-phosphate:glycerol-3-phosphate acyltransferase (C18:0) (APG3PAT180)
   Glycerol 3-phosphate + Octadecanoyl-phosphate (n-C18:0) → 1-octadecanoyl-sn-glycerol 3-phosphate + H+ + Phosphate  (cytosol)
   Genes: WP_020681703.1

64. 1-octadecanoyl-sn-glycerol 3-phosphate O-acyltransferase (n-C18:0) (AGPAT180), EC 2.3.1.51
   1-octadecanoyl-sn-glycerol 3-phosphate + Octadecanoyl-ACP (n-C18:0ACP) → Acyl carrier protein + 1,2-dioctadecanoyl-sn-glycerol 3-phosphate  (cytosol)
   Genes: WP_020682623.1

65. CDP-diacylglycerol synthetase (n-C18:0) (DASYN180), EC 2.7.7.41
   CTP + H+ + 1,2-dioctadecanoyl-sn-glycerol 3-phosphate → CDP-1,2-dioctadecanoylglycerol + Diphosphate  (cytosol)
   Genes: WP_026291751.1

66. Phosphatidylglycerol synthase (n-C18:0) (PGSA180), EC 2.7.8.5
   CDP-1,2-dioctadecanoylglycerol + Glycerol 3-phosphate → CMP + H+ + Phosphatidylglycerophosphate (dioctadecanoyl, n-C18:0)  (cytosol)
   Genes: WP_020681367.1

67. Phosphatidylglycerol phosphate phosphatase (n-C18:0) (PGPP180), EC 3.1.3.27
   H2O + Phosphatidylglycerophosphate (dioctadecanoyl, n-C18:0) → Phosphatidylglycerol (dioctadecanoyl, n-C18:0) + Phosphate  (cytosol)
   Genes: WP_020680572.1 or WP_020681955.1

68. Phosphatidylserine syntase (n-C18:0) (PSSA180), EC 2.7.8.8
   CDP-1,2-dioctadecanoylglycerol + L-Serine → CMP + H+ + Phosphatidylserine (dioctadecanoyl, n-C18:0)  (cytosol)
   Genes: WP_026291842.1

69. Phosphatidylserine decarboxylase (n-C18:0) (PSD180), EC 4.1.1.65
   H+ + Phosphatidylserine (dioctadecanoyl, n-C18:0) → CO2 + Phosphatidylethanolamine (dioctadecanoyl, n-C18:0)  (cytosol)
   Genes: WP_020683745.1

70. Phosphatidate phosphatase (n-C18:0) (PAPA180)
   H2O + 1,2-dioctadecanoyl-sn-glycerol 3-phosphate → 1,2-Diacyl-sn-glycerol (dioctadecanoyl, n-C18:0) + Phosphate  (cytosol)
   Genes: WP_020680572.1

71. Diacylglycerol kinase (n-C18:0) (DAGK180)
   1,2-Diacyl-sn-glycerol (dioctadecanoyl, n-C18:0) + ATP → ADP + H+ + 1,2-dioctadecanoyl-sn-glycerol 3-phosphate  (cytosol)
   Genes: WP_020679909.1

72. Acylphosphatase (C18:0) (APH180)
   H2O + Octadecanoyl-phosphate (n-C18:0) → 2 H+ + Octadecanoate (n-C18:0) + Phosphate  (cytosol)
   Genes: WP_020680323.1

73. 2-acyl-glycerophospho-ethanolamine acyltransferase (n-C18:0) (2AGPEAT180), EC 2.3.1.40
   2-Acyl-sn-glycero-3-phosphoethanolamine (n-C18:0) + ATP + Octadecanoate (n-C18:0) → AMP + Phosphatidylethanolamine (dioctadecanoyl, n-C18:0) + Diphosphate  (cytosol)
   Genes: WP_020683632.1 or WP_040879678.1

74. 2-acyl-glycerophospho-glycerol acyltransferase (n-C18:0) (2AGPGAT180)
   2-Acyl-sn-glycero-3-phosphoglycerol (n-C18:0) + ATP + Octadecanoate (n-C18:0) → AMP + Phosphatidylglycerol (dioctadecanoyl, n-C18:0) + Diphosphate  (cytosol)
   Genes: WP_020683632.1 or WP_040879678.1

75. Acyl-(acyl carrier protein):phosphate acyltransferase (C18:1) (ACPPAT181)
   H+ + Cis-octadec-11-enoyl-[acyl-carrier protein] (n-C18:1) + Phosphate → Acyl carrier protein + Octadecanoyl-phosphate (n-C18:1)  (cytosol)
   Genes: WP_020681520.1 and WP_020681523.1

76. Acyl-phosphate:glycerol-3-phosphate acyltransferase (C18:1) (APG3PAT181)
   Glycerol 3-phosphate + Octadecanoyl-phosphate (n-C18:1) → 1-octadec-11-enoyl-sn-glycerol 3-phosphate + H+ + Phosphate  (cytosol)
   Genes: WP_020681703.1

77. 1-octadec-7-enoyl-sn-glycerol 3-phosphate O-acyltransferase (n-C18:1) (AGPAT181), EC 2.3.1.51
   1-octadec-11-enoyl-sn-glycerol 3-phosphate + Cis-octadec-11-enoyl-[acyl-carrier protein] (n-C18:1) → Acyl carrier protein + 1,2-dioctadec-11-enoyl-sn-glycerol 3-phosphate  (cytosol)
   Genes: WP_020682623.1

78. CDP-diacylglycerol synthetase (n-C18:1) (DASYN181), EC 2.7.7.41
   CTP + H+ + 1,2-dioctadec-11-enoyl-sn-glycerol 3-phosphate → CDP-1,2-dioctadec-11-enoylglycerol + Diphosphate  (cytosol)
   Genes: WP_026291751.1

79. Phosphatidylglycerol synthase (n-C18:1) (PGSA181), EC 2.7.8.5
   CDP-1,2-dioctadec-11-enoylglycerol + Glycerol 3-phosphate → CMP + H+ + Phosphatidylglycerophosphate (dioctadec-11-enoyl, n-C18:1)  (cytosol)
   Genes: WP_020681367.1

80. Phosphatidylglycerol phosphate phosphatase (n-C18:1) (PGPP181), EC 3.1.3.27
   H2O + Phosphatidylglycerophosphate (dioctadec-11-enoyl, n-C18:1) → Phosphatidylglycerol (dioctadec-11-enoyl, n-C18:1) + Phosphate  (cytosol)
   Genes: WP_020680572.1 or WP_020681955.1

81. Phosphatidylserine syntase (n-C18:1) (PSSA181), EC 2.7.8.8
   CDP-1,2-dioctadec-11-enoylglycerol + L-Serine → CMP + H+ + Phosphatidylserine (dioctadec-11-enoyl, n-C18:1)  (cytosol)
   Genes: WP_026291842.1

82. Phosphatidylserine decarboxylase (n-C18:1) (PSD181), EC 4.1.1.65
   H+ + Phosphatidylserine (dioctadec-11-enoyl, n-C18:1) → CO2 + Phosphatidylethanolamine (dioctadec-11-enoyl, n-C18:1)  (cytosol)
   Genes: WP_020683745.1

83. Phosphatidate phosphatase (n-C18:1) (PAPA181)
   H2O + 1,2-dioctadec-11-enoyl-sn-glycerol 3-phosphate → 1,2-Diacyl-sn-glycerol (dioctadec-11-enoyl, n-C18:1) + Phosphate  (cytosol)
   Genes: WP_020680572.1

84. Diacylglycerol kinase (n-C18:1) (DAGK181)
   1,2-Diacyl-sn-glycerol (dioctadec-11-enoyl, n-C18:1) + ATP → ADP + H+ + 1,2-dioctadec-11-enoyl-sn-glycerol 3-phosphate  (cytosol)
   Genes: WP_020679909.1

85. Acylphosphatase (C18:1) (APH181)
   H2O + Octadecanoyl-phosphate (n-C18:1) → 2 H+ + Octadecenoate (n-C18:1) + Phosphate  (cytosol)
   Genes: WP_020680323.1

86. 2-acyl-glycerophospho-ethanolamine acyltransferase (n-C18:1) (2AGPEAT181)
   2-Acyl-sn-glycero-3-phosphoethanolamine (n-C18:1) + ATP + Octadecenoate (n-C18:1) → AMP + Phosphatidylethanolamine (dioctadec-11-enoyl, n-C18:1) + Diphosphate  (cytosol)
   Genes: WP_020683632.1 or WP_040879678.1

87. 2-acyl-glycerophospho-glycerol acyltransferase (n-C18:1) (2AGPGAT181)
   2-Acyl-sn-glycero-3-phosphoglycerol (n-C18:1) + ATP + Octadecenoate (n-C18:1) → AMP + Phosphatidylglycerol (dioctadec-11-enoyl, n-C18:1) + Diphosphate  (cytosol)
   Genes: WP_020683632.1 or WP_040879678.1

88. Aldose reductase (acetol) (ALR4x)
   Acetol + H+ + NADH → (R)-Propane-1,2-diol + NAD+  (cytosol)
   Genes: WP_020681324.1

89. Lysophospholipase L2 (2-acylglycerophosphoethanolamine, n-C12:0) (LPLIPAL2E120)
   2-Acyl-sn-glycero-3-phosphoethanolamine (n-C12:0) + H2O → Dodecanoate (n-C12:0) + Sn-Glycero-3-phosphoethanolamine + H+  (cytosol)

90. Glycerophosphodiester phosphodiesterase (Glycerophosphoethanolamine) (GPDDA2), EC 3.1.4.46
   Sn-Glycero-3-phosphoethanolamine + H2O → Ethanolamine + Glycerol 3-phosphate + H+  (cytosol)
   Genes: WP_083928445.1

91. Glycerol-3-phosphate acyltransferase (C12:0) (G3PAT120), EC 2.3.1.15
   Dodecanoyl-ACP (n-C12:0ACP) + Glycerol 3-phosphate → 1-dodecanoyl-sn-glycerol 3-phosphate + Acyl carrier protein  (cytosol)
   Genes: WP_020683071.1

92. Glycerol-3-phosphate acyltransferase (C16:0) (G3PAT160), EC 2.3.1.15
   Glycerol 3-phosphate + Palmitoyl-ACP (n-C16:0ACP) → 1-hexadecanoyl-sn-glycerol 3-phosphate + Acyl carrier protein  (cytosol)
   Genes: WP_020680822.1 or WP_020683071.1

93. Glycerol-3-phosphate acyltransferase (C16:1) (G3PAT161), EC 2.3.1.15
   Glycerol 3-phosphate + Cis-hexadec-9-enoyl-[acyl-carrier protein] (n-C16:1) → 1-hexadec-9-enoyl-sn-glycerol 3-phosphate + Acyl carrier protein  (cytosol)
   Genes: WP_020680822.1 or WP_020683071.1

94. Glycerol-3-phosphate acyltransferase (C18:0) (G3PAT180), EC 2.3.1.15
   Glycerol 3-phosphate + Octadecanoyl-ACP (n-C18:0ACP) → 1-octadecanoyl-sn-glycerol 3-phosphate + Acyl carrier protein  (cytosol)
   Genes: WP_020680822.1 or WP_020683071.1

95. Glycerol-3-phosphate acyltransferase (C18:1) (G3PAT181), EC 2.3.1.15
   Glycerol 3-phosphate + Cis-octadec-11-enoyl-[acyl-carrier protein] (n-C18:1) → 1-octadec-11-enoyl-sn-glycerol 3-phosphate + Acyl carrier protein  (cytosol)
   Genes: WP_020680822.1 or WP_020683071.1

96. Glycerol-3-phosphate dehydrogenase (NAD) (G3PD1), EC 1.1.1.94
   Glycerol 3-phosphate + NAD+ ⇌ Dihydroxyacetone phosphate + H+ + NADH  (cytosol)
   Genes: WP_020680496.1

97. Lysophospholipase L2 (2-acylglycerophosphoethanolamine, n-C16:1) (LPLIPAL2E161)
   2-Acyl-sn-glycero-3-phosphoethanolamine (n-C16:1) + H2O → Sn-Glycero-3-phosphoethanolamine + H+ + Hexadecenoate (n-C16:1)  (cytosol)

98. Lysophospholipase L2 (2-acylglycerophosphoethanolamine, n-C18:1) (LPLIPAL2E181)
   2-Acyl-sn-glycero-3-phosphoethanolamine (n-C18:1) + H2O → Sn-Glycero-3-phosphoethanolamine + H+ + Octadecenoate (n-C18:1)  (cytosol)

99. Phosphatidylglycerol phosphate phosphatase (periplasm, n-C14:0) (PGPP120pp), EC 3.1.3.27
   H2O + Phosphatidylglycerophosphate (didodecanoyl, n-C12:0) → Phosphatidylglycerol (didodecanoyl, n-C12:0) + Phosphate  (periplasm)
   Genes: WP_020680572.1 or WP_020681955.1

100. Cardiolipin synthase (periplasmic, n-C12:0) (CLPNS120pp)
   2 Phosphatidylglycerol (didodecanoyl, n-C12:0) ⇌ Cardiolipin (tetradodecanoyl, n-C12:0) + Glycerol  (periplasm)
   Genes: WP_020680882.1 or WP_020683441.1

101. Cardiolipin hydrolase (periplasm, n-C12:0) (CLPNH120pp)
   Cardiolipin (tetradodecanoyl, n-C12:0) + H2O → H+ + 1,2-didodecanoyl-sn-glycerol 3-phosphate + Phosphatidylglycerol (didodecanoyl, n-C12:0)  (periplasm)

102. Phospholipase A2 (phosphatidate, n-C12:0) (periplasm) (PLIPA2A120pp), EC 3.1.1.4
   H2O + 1,2-didodecanoyl-sn-glycerol 3-phosphate → 1-dodecanoyl-sn-glycerol 3-phosphate + Dodecanoate (n-C12:0) + H+  (periplasm)

103. Lysophospholipase L1 (2-acylglycerophosphotidate, n-C12:0) (periplasm) (LPLIPAL1A120pp), EC 3.1.1.5
   1-dodecanoyl-sn-glycerol 3-phosphate + H2O → Dodecanoate (n-C12:0) + Glycerol 3-phosphate + H+  (periplasm)
   Genes: WP_020680719.1 or WP_020682419.1

104. Phospholipase A1 (phosphatidylglycerol, n-C12:0) (periplasm) (PLIPA1G120pp)
   H2O + Phosphatidylglycerol (didodecanoyl, n-C12:0) → 2-Acyl-sn-glycero-3-phosphoglycerol (n-C12:0) + Dodecanoate (n-C12:0) + H+  (periplasm)

105. Cardiolipin synthase (periplasmic, n-C14:0) (CLPNS140pp)
   2 Phosphatidylglycerol (ditetradecanoyl, n-C14:0) ⇌ Cardiolipin (tetratetradecanoyl, n-C14:0) + Glycerol  (periplasm)
   Genes: WP_020680882.1

106. Cardiolipin hydrolase (periplasm, n-C14:0) (CLPNH140pp)
   Cardiolipin (tetratetradecanoyl, n-C14:0) + H2O → H+ + 1,2-ditetradecanoyl-sn-glycerol 3-phosphate + Phosphatidylglycerol (ditetradecanoyl, n-C14:0)  (periplasm)

107. Phospholipase A2 (phosphatidate, n-C14:0) (periplasm) (PLIPA2A140pp), EC 3.1.1.4
   H2O + 1,2-ditetradecanoyl-sn-glycerol 3-phosphate → 1-tetradecanoyl-sn-glycerol 3-phosphate + H+ + Tetradecanoate (n-C14:0)  (periplasm)

108. Lysophospholipase L1 (2-acylglycerophosphotidate, n-C14:0) (periplasm) (LPLIPAL1A140pp), EC 3.1.1.5
   1-tetradecanoyl-sn-glycerol 3-phosphate + H2O → Glycerol 3-phosphate + H+ + Tetradecanoate (n-C14:0)  (periplasm)
   Genes: WP_020680719.1 or WP_020682419.1

109. Phospholipase A1 (phosphatidylglycerol, n-C14:0) (periplasm) (PLIPA1G140pp)
   H2O + Phosphatidylglycerol (ditetradecanoyl, n-C14:0) → 2-Acyl-sn-glycero-3-phosphoglycerol (n-C14:0) + H+ + Tetradecanoate (n-C14:0)  (periplasm)

110. Cardiolipin synthase (periplasmic, n-C14:1) (CLPNS141pp)
   2 Phosphatidylglycerol (ditetradec-7-enoyl, n-C14:1) ⇌ Cardiolipin (tetratetradec-7-enoyl, n-C14:1) + Glycerol  (periplasm)
   Genes: WP_020680882.1

111. Cardiolipin hydrolase (periplasm, n-C14:1) (CLPNH141pp)
   Cardiolipin (tetratetradec-7-enoyl, n-C14:1) + H2O → H+ + 1,2-ditetradec-7-enoyl-sn-glycerol 3-phosphate + Phosphatidylglycerol (ditetradec-7-enoyl, n-C14:1)  (periplasm)

112. Phospholipase A2 (phosphatidate, n-C14:1) (periplasm) (PLIPA2A141pp), EC 3.1.1.4
   H2O + 1,2-ditetradec-7-enoyl-sn-glycerol 3-phosphate → 1-tetradec-7-enoyl-sn-glycerol 3-phosphate + H+ + Tetradecenoate (n-C14:1)  (periplasm)

113. Lysophospholipase L1 (2-acylglycerophosphotidate, n-C14:1) (periplasm) (LPLIPAL1A141pp), EC 3.1.1.5
   1-tetradec-7-enoyl-sn-glycerol 3-phosphate + H2O → Glycerol 3-phosphate + H+ + Tetradecenoate (n-C14:1)  (periplasm)
   Genes: WP_020680719.1 or WP_020682419.1

114. Phospholipase A1 (phosphatidylglycerol, n-C14:1) (periplasm) (PLIPA1G141pp)
   H2O + Phosphatidylglycerol (ditetradec-7-enoyl, n-C14:1) → 2-Acyl-sn-glycero-3-phosphoglycerol (n-C14:1) + H+ + Tetradecenoate (n-C14:1)  (periplasm)

115. Cardiolipin synthase (periplasmic, n-C16:0) (CLPNS160pp)
   2 Phosphatidylglycerol (dihexadecanoyl, n-C16:0) ⇌ Cardiolipin (tetrahexadecanoyl, n-C16:0) + Glycerol  (periplasm)
   Genes: WP_020680882.1 or WP_020683441.1

116. Cardiolipin hydrolase (periplasm, n-C16:0) (CLPNH160pp)
   Cardiolipin (tetrahexadecanoyl, n-C16:0) + H2O → H+ + 1,2-dihexadecanoyl-sn-glycerol 3-phosphate + Phosphatidylglycerol (dihexadecanoyl, n-C16:0)  (periplasm)

117. Phospholipase A2 (phosphatidate, n-C16:0) (periplasm) (PLIPA2A160pp), EC 3.1.1.4
   H2O + 1,2-dihexadecanoyl-sn-glycerol 3-phosphate → 1-hexadecanoyl-sn-glycerol 3-phosphate + H+ + Hexadecanoate (n-C16:0)  (periplasm)

118. Lysophospholipase L1 (2-acylglycerophosphotidate, n-C16:0) (periplasm) (LPLIPAL1A160pp), EC 3.1.1.5
   1-hexadecanoyl-sn-glycerol 3-phosphate + H2O → Glycerol 3-phosphate + H+ + Hexadecanoate (n-C16:0)  (periplasm)
   Genes: WP_020680719.1 or WP_020682419.1

119. Phospholipase A1 (phosphatidylglycerol, n-C16:0) (periplasm) (PLIPA1G160pp)
   H2O + Phosphatidylglycerol (dihexadecanoyl, n-C16:0) → 2-Acyl-sn-glycero-3-phosphoglycerol (n-C16:0) + H+ + Hexadecanoate (n-C16:0)  (periplasm)

120. Cardiolipin synthase (periplasmic, n-C16:1) (CLPNS161pp)
   2 Phosphatidylglycerol (dihexadec-9-enoyl, n-C16:1) ⇌ Cardiolipin (tetrahexadec-9-enoyl, n-C16:1) + Glycerol  (periplasm)
   Genes: WP_020680882.1 or WP_020683441.1

121. Cardiolipin hydrolase (periplasm, n-C16:1) (CLPNH161pp)
   Cardiolipin (tetrahexadec-9-enoyl, n-C16:1) + H2O → H+ + 1,2-dihexadec-9-enoyl-sn-glycerol 3-phosphate + Phosphatidylglycerol (dihexadec-9-enoyl, n-C16:1)  (periplasm)

122. Phosphatidate phosphatase (periplasmic, n-C16:1) (PAPA161pp)
   H2O + 1,2-dihexadec-9-enoyl-sn-glycerol 3-phosphate → 1,2-Diacyl-sn-glycerol (dihexadec-9-enoyl, n-C16:1) + Phosphate  (periplasm)
   Genes: WP_020680572.1

123. Phospholipase A2 (phosphatidate, n-C16:1) (periplasm) (PLIPA2A161pp)
   H2O + 1,2-dihexadec-9-enoyl-sn-glycerol 3-phosphate → 1-hexadec-9-enoyl-sn-glycerol 3-phosphate + H+ + Hexadecenoate (n-C16:1)  (periplasm)

124. Lysophospholipase L1 (2-acylglycerophosphotidate, n-C16:1) (periplasm) (LPLIPAL1A161pp)
   1-hexadec-9-enoyl-sn-glycerol 3-phosphate + H2O → Glycerol 3-phosphate + H+ + Hexadecenoate (n-C16:1)  (periplasm)
   Genes: WP_020680719.1 or WP_020682419.1

125. Phospholipase A1 (phosphatidylglycerol, n-C16:1) (periplasm) (PLIPA1G161pp)
   H2O + Phosphatidylglycerol (dihexadec-9-enoyl, n-C16:1) → 2-Acyl-sn-glycero-3-phosphoglycerol (n-C16:1) + H+ + Hexadecenoate (n-C16:1)  (periplasm)

126. Cardiolipin synthase (periplasmic, n-C18:0) (CLPNS180pp)
   2 Phosphatidylglycerol (dioctadecanoyl, n-C18:0) ⇌ Cardiolipin (tetraoctadecanoyl, n-C18:0) + Glycerol  (periplasm)
   Genes: WP_020680882.1 or WP_020683441.1

127. Cardiolipin hydrolase (periplasm, n-C18:0) (CLPNH180pp)
   Cardiolipin (tetraoctadecanoyl, n-C18:0) + H2O → H+ + 1,2-dioctadecanoyl-sn-glycerol 3-phosphate + Phosphatidylglycerol (dioctadecanoyl, n-C18:0)  (periplasm)

128. Phospholipase A2 (phosphatidate, n-C18:0) (periplasm) (PLIPA2A180pp), EC 3.1.1.4
   H2O + 1,2-dioctadecanoyl-sn-glycerol 3-phosphate → 1-octadecanoyl-sn-glycerol 3-phosphate + H+ + Octadecanoate (n-C18:0)  (periplasm)

129. Lysophospholipase L1 (2-acylglycerophosphotidate, n-C18:0) (periplasm) (LPLIPAL1A180pp), EC 3.1.1.5
   1-octadecanoyl-sn-glycerol 3-phosphate + H2O → Glycerol 3-phosphate + H+ + Octadecanoate (n-C18:0)  (periplasm)
   Genes: WP_020680719.1 or WP_020682419.1

130. Phospholipase A1 (phosphatidylglycerol, n-C18:0) (periplasm) (PLIPA1G180pp)
   H2O + Phosphatidylglycerol (dioctadecanoyl, n-C18:0) → 2-Acyl-sn-glycero-3-phosphoglycerol (n-C18:0) + H+ + Octadecanoate (n-C18:0)  (periplasm)

131. Cardiolipin synthase (periplasmic, n-C18:1) (CLPNS181pp)
   2 Phosphatidylglycerol (dioctadec-11-enoyl, n-C18:1) ⇌ Cardiolipin (tetraoctadec-11-enoyl, n-C18:1) + Glycerol  (periplasm)
   Genes: WP_020680882.1 or WP_020683441.1

132. Cardiolipin hydrolase (periplasm, n-C18:1) (CLPNH181pp)
   Cardiolipin (tetraoctadec-11-enoyl, n-C18:1) + H2O → H+ + 1,2-dioctadec-11-enoyl-sn-glycerol 3-phosphate + Phosphatidylglycerol (dioctadec-11-enoyl, n-C18:1)  (periplasm)

133. Phosphatidate phosphatase (periplasmic, n-C18:1) (PAPA181pp)
   H2O + 1,2-dioctadec-11-enoyl-sn-glycerol 3-phosphate → 1,2-Diacyl-sn-glycerol (dioctadec-11-enoyl, n-C18:1) + Phosphate  (periplasm)
   Genes: WP_020680572.1

134. Phospholipase A2 (phosphatidate, n-C18:1) (periplasm) (PLIPA2A181pp)
   H2O + 1,2-dioctadec-11-enoyl-sn-glycerol 3-phosphate → 1-octadec-11-enoyl-sn-glycerol 3-phosphate + H+ + Octadecenoate (n-C18:1)  (periplasm)

135. Lysophospholipase L1 (2-acylglycerophosphotidate, n-C18:1) (periplasm) (LPLIPAL1A181pp)
   1-octadec-11-enoyl-sn-glycerol 3-phosphate + H2O → Glycerol 3-phosphate + H+ + Octadecenoate (n-C18:1)  (periplasm)
   Genes: WP_020680719.1 or WP_020682419.1

136. Phospholipase A1 (phosphatidylglycerol, n-C18:1) (periplasm) (PLIPA1G181pp)
   H2O + Phosphatidylglycerol (dioctadec-11-enoyl, n-C18:1) → 2-Acyl-sn-glycero-3-phosphoglycerol (n-C18:1) + H+ + Octadecenoate (n-C18:1)  (periplasm)

137. Phosphatidylglycerol phosphate phosphatase (periplasm, n-C14:0) (PGPP140pp)
   H2O + Phosphatidylglycerophosphate (ditetradecanoyl, n-C14:0) → Phosphatidylglycerol (ditetradecanoyl, n-C14:0) + Phosphate  (periplasm)
   Genes: WP_020680572.1 or WP_020681955.1

138. Phosphatidylglycerol phosphate phosphatase (periplasm, n-C14:1) (PGPP141pp)
   H2O + Phosphatidylglycerophosphate (ditetradec-7-enoyl, n-C14:1) → Phosphatidylglycerol (ditetradec-7-enoyl, n-C14:1) + Phosphate  (periplasm)
   Genes: WP_020680572.1 or WP_020681955.1

139. Phosphatidylglycerol phosphate phosphatase (periplasm, n-C16:0) (PGPP160pp), EC 3.1.3.27
   H2O + Phosphatidylglycerophosphate (dihexadecanoyl, n-C16:0) → Phosphatidylglycerol (dihexadecanoyl, n-C16:0) + Phosphate  (periplasm)
   Genes: WP_020680572.1 or WP_020681955.1

140. Phosphatidylglycerol phosphate phosphatase (periplasm, n-C16:1) (PGPP161pp), EC 3.1.3.27
   H2O + Phosphatidylglycerophosphate (dihexadec-9-enoyl, n-C16:1) → Phosphatidylglycerol (dihexadec-9-enoyl, n-C16:1) + Phosphate  (periplasm)
   Genes: WP_020680572.1 or WP_020681955.1

141. Phosphatidylglycerol phosphate phosphatase (periplasm, n-C18:0) (PGPP180pp), EC 3.1.3.27
   H2O + Phosphatidylglycerophosphate (dioctadecanoyl, n-C18:0) → Phosphatidylglycerol (dioctadecanoyl, n-C18:0) + Phosphate  (periplasm)
   Genes: WP_020680572.1 or WP_020681955.1

142. Phosphatidylglycerol phosphate phosphatase (periplasm, n-C18:1) (PGPP181pp), EC 3.1.3.27
   H2O + Phosphatidylglycerophosphate (dioctadec-11-enoyl, n-C18:1) → Phosphatidylglycerol (dioctadec-11-enoyl, n-C18:1) + Phosphate  (periplasm)
   Genes: WP_020680572.1 or WP_020681955.1

143. Phospholipase A1 (phosphatidylethanolamine, n-C12:0) (periplasm) (PLIPA1E120pp)
   H2O + Phosphatidylethanolamine (didodecanoyl, n-C12:0) → 2-Acyl-sn-glycero-3-phosphoethanolamine (n-C12:0) + Dodecanoate (n-C12:0) + H+  (periplasm)

144. Phospholipase A1 (phosphatidylethanolamine, n-C14:0) (periplasm) (PLIPA1E140pp)
   H2O + Phosphatidylethanolamine (ditetradecanoyl, n-C14:0) → 2-Acyl-sn-glycero-3-phosphoethanolamine (n-C14:0) + H+ + Tetradecanoate (n-C14:0)  (periplasm)

145. Phospholipase A1 (phosphatidylethanolamine, n-C14:1) (periplasm) (PLIPA1E141pp)
   H2O + Phosphatidylethanolamine (ditetradec-7-enoyl, n-C14:1) → 2-Acyl-sn-glycero-3-phosphoethanolamine (n-C14:1) + H+ + Tetradecenoate (n-C14:1)  (periplasm)

146. Phospholipase A1 (phosphatidylethanolamine, n-C16:1) (periplasm) (PLIPA1E161pp)
   H2O + Phosphatidylethanolamine (dihexadec-9enoyl, n-C16:1) → 2-Acyl-sn-glycero-3-phosphoethanolamine (n-C16:1) + H+ + Hexadecenoate (n-C16:1)  (periplasm)

147. Phospholipase A1 (phosphatidylethanolamine, n-C18:1) (periplasm) (PLIPA1E181pp)
   H2O + Phosphatidylethanolamine (dioctadec-11-enoyl, n-C18:1) → 2-Acyl-sn-glycero-3-phosphoethanolamine (n-C18:1) + H+ + Octadecenoate (n-C18:1)  (periplasm)

148. Phospholipase A2 (phosphatidylethanolamine, n-C16:0) (periplasm) (PLIPA2E160pp)
   H2O + Phosphatidylethanolamine (dihexadecanoyl, n-C16:0) → 1-Acyl-sn-glycero-3-phosphoethanolamine (n-C16:0) + H+ + Hexadecanoate (n-C16:0)  (periplasm)

149. Lysophospholipase L1 (2-acylglycerophosphoethanolamine, n-C16:0) (periplasm) (LPLIPAL1E160pp)
   1-Acyl-sn-glycero-3-phosphoethanolamine (n-C16:0) + H2O → Sn-Glycero-3-phosphoethanolamine + H+ + Hexadecanoate (n-C16:0)  (periplasm)
   Genes: WP_020680719.1 or WP_020682419.1

150. Phospholipase A2 (phosphatidylethanolamine, n-C18:0) (periplasm) (PLIPA2E180pp)
   H2O + Phosphatidylethanolamine (dioctadecanoyl, n-C18:0) → 1-Acyl-sn-glycero-3-phosphoethanolamine (n-C18:0) + H+ + Octadecanoate (n-C18:0)  (periplasm)

151. Lysophospholipase L1 (2-acylglycerophosphoethanolamine, n-C18:0) (periplasm) (LPLIPAL1E180pp)
   1-Acyl-sn-glycero-3-phosphoethanolamine (n-C18:0) + H2O → Sn-Glycero-3-phosphoethanolamine + H+ + Octadecanoate (n-C18:0)  (periplasm)
   Genes: WP_020680719.1 or WP_020682419.1